Glyoxylate and dicarboxylate metabolism - Leptospirillum sp. Group II
KEGG pathway leg00630
Organism: Leptospirillum sp. Group II (Prokaryotes > Bacteria > Nitrospirota > Leptospirillum)
The steps and any description are KEGG's general ones. This genome's genes are matched to them by orthology.
Class: Metabolism > Carbohydrate metabolism

Reactions:
* D-Ribulose 1,5-bisphosphate => 2-Phosphoglycolate + 3-Phospho-D-glycerate. D-Ribulose 1,5-bisphosphate + Oxygen <=> 3-Phospho-D-glycerate + 2-Phosphoglycolate (R03140, EC 4.1.1.39). Catalysed by ribulose-bisphosphate carboxylase large chain: ABH19_13575.
* Glycine => L-Serine. 5,10-Methylenetetrahydrofolate + Glycine + H2O <=> Tetrahydrofolate + L-Serine (R00945, EC 2.1.2.1). Catalysed by glycine hydroxymethyltransferase: ABH19_12755.
* Glycine => Ammonia. Glycine + Tetrahydrofolate + NAD+ <=> 5,10-Methylenetetrahydrofolate + Ammonia + CO2 + NADH + H+ (R01221, EC 1.4.1.27). Catalysed by glycine cleavage system P protein (glycine dehydrogenase) subunit 1: ABH19_01085; glycine cleavage system P protein (glycine dehydrogenase) subunit 2: ABH19_01090; dihydrolipoyl dehydrogenase: ABH19_00805, ABH19_06860; glycine cleavage system T protein (aminomethyltransferase): ABH19_01075; glycine cleavage system H protein: ABH19_01080.
* Citrate <=> cis-Aconitate. Citrate <=> cis-Aconitate + H2O (R01325, EC 4.2.1.3). Catalysed by aconitate hydratase A / 2-methylisocitrate dehydratase: ABH19_09500.
* cis-Aconitate <=> Isocitrate. Isocitrate <=> cis-Aconitate + H2O (R01900, EC 4.2.1.3). Catalysed by aconitate hydratase A / 2-methylisocitrate dehydratase: ABH19_09500.
* (S)-Malate <=> Oxaloacetate. (S)-Malate + NAD+ <=> Oxaloacetate + NADH + H+ (R00342, EC 1.1.1.37). Catalysed by malate dehydrogenase: ABH19_07990.
* L-Glutamate => L-Glutamine. ATP + L-Glutamate + Ammonia <=> ADP + Orthophosphate + L-Glutamine (R00253, EC 6.3.1.2). Catalysed by glutamine synthetase: ABH19_10035.
* D-Glycerate => 2-Phospho-D-glycerate. D-Glycerate + ATP <=> 2-Phospho-D-glycerate + ADP (R08572, EC 2.7.1.165). Catalysed by glycerate 2-kinase: ABH19_10165.
* Acetate => Acetyl-CoA. ATP + Acetate + CoA <=> AMP + Diphosphate + Acetyl-CoA (R00235, EC 6.2.1.1). Catalysed by acetyl-CoA synthetase: ABH19_00495.

Modules complete in this genome:
* Glycine cleavage system (M00621)
